# Pantothenate and CoA biosynthesis - Moraxella nonliquefaciens
KEGG pathway mnn00770
Organism: Moraxella nonliquefaciens (Prokaryotes > Bacteria > other Gammaproteobacteria > Moraxella)
Projected from a reference pathway through KEGG orthologs, so not all of it need apply to this organism.
Class: Metabolism > Metabolism of cofactors and vitamins

[Coenzyme A biosynthesis, pantothenate => CoA (module M00120, complete in this genome)]
1) Pantothenate => D-4'-Phosphopantothenate. ATP + Pantothenate <=> ADP + D-4'-Phosphopantothenate (R03018, EC 2.7.1.33). Catalysed by type III pantothenate kinase: I6G26_10070.
2) D-4'-Phosphopantothenate => (R)-4'-Phosphopantothenoyl-L-cysteine. CTP + D-4'-Phosphopantothenate + L-Cysteine <=> CMP + Diphosphate + (R)-4'-Phosphopantothenoyl-L-cysteine (R04231, EC 6.3.2.5). Catalysed by phosphopantothenoylcysteine decarboxylase / phosphopantothenate---cysteine ligase: coaBC (I6G26_03255).
3) (R)-4'-Phosphopantothenoyl-L-cysteine => Pantetheine 4'-phosphate. (R)-4'-Phosphopantothenoyl-L-cysteine <=> Pantetheine 4'-phosphate + CO2 (R03269, EC 4.1.1.36). Catalysed by phosphopantothenoylcysteine decarboxylase / phosphopantothenate---cysteine ligase: coaBC.
4) Pantetheine 4'-phosphate <=> Dephospho-CoA. ATP + Pantetheine 4'-phosphate <=> Diphosphate + Dephospho-CoA (R03035, EC 2.7.7.3). Catalysed by pantetheine-phosphate adenylyltransferase: coaD (I6G26_10410).
5) Dephospho-CoA => CoA. ATP + Dephospho-CoA <=> ADP + CoA (R00130, EC 2.7.1.24). Catalysed by dephospho-CoA kinase: I6G26_10460.

[Pantothenate biosynthesis, valine/L-aspartate => pantothenate (module M00119, partly present)]
1) L-Valine <=> 3-Methyl-2-oxobutanoic acid. L-Valine + 2-Oxoglutarate <=> 3-Methyl-2-oxobutanoic acid + L-Glutamate (R01214, EC 2.6.1.42). Catalysed by branched-chain amino acid aminotransferase: I6G26_06970.
2) 3-Methyl-2-oxobutanoic acid => 2-Dehydropantoate. 5,10-Methylenetetrahydrofolate + 3-Methyl-2-oxobutanoic acid + H2O <=> Tetrahydrofolate + 2-Dehydropantoate (R01226, EC 2.1.2.11). Catalysed by 3-methyl-2-oxobutanoate hydroxymethyltransferase: panB (I6G26_01240).
3) 2-Dehydropantoate <=> (R)-Pantoate. Reaction R02472. No gene is listed for this step.
4) New starting compound: L-Aspartate => beta-Alanine. Reaction R00489. No gene is listed for this step.
5) (R)-Pantoate + beta-Alanine => Pantothenate. ATP + (R)-Pantoate + beta-Alanine <=> AMP + Diphosphate + Pantothenate (R02473, EC 6.3.2.1). Catalysed by pantoate--beta-alanine ligase: I6G26_01215.

[Further reactions]
  Pantetheine 4'-phosphate <=> Dephospho-CoA. Dephospho-CoA + H2O <=> Pantetheine 4'-phosphate + AMP (R03036, EC 3.6.1.9). Catalysed by nucleoside triphosphate diphosphatase: mazG (I6G26_01260).
  CoA + Apo-[acyl-carrier protein] => Acyl-carrier protein + Adenosine 3',5'-bisphosphate. CoA + Apo-[acyl-carrier protein] <=> Adenosine 3',5'-bisphosphate + Acyl-carrier protein (R01625, EC 2.7.8.-). Catalysed by 4'-phosphopantetheinyl transferase: I6G26_08370.
  Pyruvate => (S)-2-Acetolactate. (S)-2-Acetolactate + CO2 <=> 2 Pyruvate (R00226, EC 2.2.1.6). Catalysed by acetolactate synthase I/II/III large subunit: I6G26_08445; acetolactate synthase I/III small subunit: ilvN (I6G26_08440).
  (S)-2-Acetolactate => (R)-2,3-Dihydroxy-3-methylbutanoate. (R)-2,3-Dihydroxy-3-methylbutanoate + NADP+ <=> (S)-2-Acetolactate + NADPH + H+ (R04439, EC 1.1.1.86). Catalysed by ketol-acid reductoisomerase: ilvC (I6G26_08420).
  (R)-2,3-Dihydroxy-3-methylbutanoate => 3-Methyl-2-oxobutanoic acid. (R)-2,3-Dihydroxy-3-methylbutanoate <=> 3-Methyl-2-oxobutanoic acid + H2O (R04441, EC 4.2.1.9). Catalysed by dihydroxy-acid dehydratase: ilvD (I6G26_07540).
  Pantetheine => Pantetheine 4'-phosphate. ATP + Pantetheine <=> ADP + Pantetheine 4'-phosphate (R02971, EC 2.7.1.33). Catalysed by type III pantothenate kinase: I6G26_10070.
  N-((R)-Pantothenoyl)-L-cysteine => (R)-4'-Phosphopantothenoyl-L-cysteine. ATP + N-((R)-Pantothenoyl)-L-cysteine <=> ADP + (R)-4'-Phosphopantothenoyl-L-cysteine (R04391, EC 2.7.1.33). Catalysed by type III pantothenate kinase: I6G26_10070.

[Compounds on the reference map, across all species]
CoA; Pyruvate; L-Aspartate; Adenosine 3',5'-bisphosphate; L-Cysteine; beta-Alanine; Uracil; 3-Methyl-2-oxobutanoic acid; L-Valine; Acyl-carrier protein; 5,6-Dihydrouracil; (R)-Pantoate; Spermine; Pantetheine; Pantothenate; Dephospho-CoA; 2-Dehydropantoate; (R)-4-Dehydropantoate; (R)-3,3-Dimethylmalate; Pantetheine 4'-phosphate; 3-Ureidopropionate; D-4'-Phosphopantothenate; Apo-[acyl-carrier protein]; N-((R)-Pantothenoyl)-L-cysteine; (R)-2,3-Dihydroxy-3-methylbutanoate; (R)-4'-Phosphopantothenoyl-L-cysteine; 3-Aminopropanal; Pantothenol; (S)-2-Acetolactate; (R)-4-Phosphopantoate

[Modules complete in this genome]
  Valine/isoleucine biosynthesis, pyruvate => valine / 2-oxobutanoate => isoleucine (M00019)
  Coenzyme A biosynthesis, pantothenate => CoA (M00120)

[Related pathways]
  Glycolysis / Gluconeogenesis; Pyrimidine metabolism; Alanine, aspartate and glutamate metabolism; Cysteine and methionine metabolism; Arginine and proline metabolism; beta-Alanine metabolism; Propanoate metabolism
